Organism: Trifolium pratense
Source: MapMan bin assignment (PLAZA 5.0)

S-enantiomer (4):
TPR.G1223, TPR.G16569, TPR.G30060, TPR.G6319

R-enantiomer (3):
TPR.G18020, TPR.G722, TPR.G16872

MapMan bin: Redox homeostasis > thiol-based redox regulation > methionine sulfoxide reductase activities
Identifier: 10.4.4
Parent bin: Redox homeostasis > thiol-based redox regulation
Child terms with annotated genes: Redox homeostasis > thiol-based redox regulation > methionine sulfoxide reductase activities > methionine S-enantiomer sulfoxide reductase (MsrA) (4); Redox homeostasis > thiol-based redox regulation > methionine sulfoxide reductase activities > methionine R-enantiomer sulfoxide reductase (MsrB) (3)
